Organism: Carica papaya
Source: PapayaCyc enzyme list, placed on PMN pathways by enzyme name (computationally predicted pathway/genome database)

Steps:
1. H2O + β-D-fructose 2,6-bisphosphate => phosphate + β-D-fructofuranose 6-phosphate (EC 3.1.3.46)
   enzyme: fructose-2,6-bisphosphatase, encoded by EVM.TU.SUPERCONTIG_2.426, EVM.TU.SUPERCONTIG_2.427
   follows step 2
2. β-D-fructofuranose 6-phosphate + ATP => H+ + β-D-fructose 2,6-bisphosphate + ADP (EC 2.7.1.105)
   enzyme: fructose-6P, 2 kinase, encoded by EVM.TU.SUPERCONTIG_2.426, EVM.TU.SUPERCONTIG_2.427

Genes (2): EVM.TU.SUPERCONTIG_2.426, EVM.TU.SUPERCONTIG_2.427

The pathway described above is: fructose 2,6-bisphosphate biosynthesis

Identifier: PWY66-423
Pathway class: Metabolic Regulator Biosynthesis
Evidence in the reference record: computational

Summary (from the reference record of this pathway):
General Background Fructose-2,6-bisphosphate is a potent allosteric regulator with dual simultaneous functions. It is an activator of phosphofructokinase and an inhibitor of fructose-1,6-bisphosphatase, the key rate-limiting enzymes of glycolysis and gluconeogenesis, respectively [PMID 1657152, 8393580, 7574501]. In plants β-D-fructose 2,6-bisphosphate is a key regulator of primary carbohydrate metabolism in photosynthetic tissues [PMID 10899575]. An increased concentration of intracellular β-D-fructose 2,6-bisphosphate increases glycolytic flux, while at low concentrations of the metabolite, there is a net increase in gluconeogenic flux [PMID 12379646]. The metabolic role of β-D-fructose 2,6-bisphosphate has great potential for therapeutic intervention in type II diabetes [PMID 11165514]. About this Pathway Mammals and plants have bifunctional 6-phosphofructo-2-kinase/fructose-2,6-bisphosphatases (PFK/FBPases) that catalyze both the synthesis and degradation of β-D-fructose 2,6-bisphosphate due to two independent catalytic domains in a single polypeptide chain. The kinase domain is localized within the amino-terminal part of the enzyme, and the bisphosphatase domain is in the carboxy-terminal region [PMID 16839880].TIGAR, a novel p53-inducible protein, only catalyzes the dephosphorylation of β-D-fructose 2,6-bisphosphate. In fungi two different enzymes catalyze the two functions. It has been suggested that the primary role of the enzyme is protection against oxidative stress [PMID 16839880]. It increases flux through gluconeogenesis, which increases the isomerization of β-D-fructofuranose 6-phosphate to D-glucopyranose 6-phosphate. The latter metabolite is diverted into the pentose phosphate pathway resulting in the generation of NADPH required for glutathione-peroxide redox reactions and glutathione-glutaredoxin redox reactions and production of glutathione, an important anti-oxidant.
